Tetrahydrofolate interconversion in Komagataeibacter europaeus

Class: One-carbon metabolism. Proteins placed by automatic annotation (unreviewed entries).

Member: glycine hydroxymethyltransferase (EC 2.1.2.1); D-alanine 2-hydroxymethyltransferase (EC 2.1.2.7). Genes: glyA2 (KOEU_06620, A0A0M0EL40)
  (6R)-5,10-methylene-5,6,7,8-tetrahydrofolate + glycine + H2O = (6S)-5,6,7,8-tetrahydrofolate + L-serine [RHEA:15481]
  (6R)-5,10-methylene-5,6,7,8-tetrahydrofolate + D-alanine + H2O = 2-methylserine + (6S)-5,6,7,8-tetrahydrofolate [RHEA:10064]
Member: methylenetetrahydrofolate dehydrogenase (NADP(+)) (EC 1.5.1.5); methenyltetrahydrofolate cyclohydrolase (EC 3.5.4.9). Genes: folD2 (KOEU_08500, A0A0M0EJZ3)
  (6R)-5,10-methylene-5,6,7,8-tetrahydrofolate + NADP(+) = (6R)-5,10-methenyltetrahydrofolate + NADPH [RHEA:22812]
  (6R)-5,10-methenyltetrahydrofolate + H2O = (6R)-10-formyltetrahydrofolate + H(+) [RHEA:23700]
Member: methenyltetrahydrofolate cyclohydrolase (EC 3.5.4.9); methylenetetrahydrofolate dehydrogenase (NADP(+)) (EC 1.5.1.5). Genes: folD1 (KOEU_05120, A0A0M0EKM3)
  (6R)-5,10-methenyltetrahydrofolate + H2O = (6R)-10-formyltetrahydrofolate + H(+) [RHEA:23700]
  (6R)-5,10-methylene-5,6,7,8-tetrahydrofolate + NADP(+) = (6R)-5,10-methenyltetrahydrofolate + NADPH [RHEA:22812]
